Organism: Eucalyptus grandis
Source: MapMan bin assignment (PLAZA 5.0)

Genes assigned to this bin (1):
- LOC104449803 (bifunctional aspartokinase/homoserine dehydrogenase 1, chloroplastic)

MapMan bin: Amino acid metabolism > biosynthesis > aspartate family > aspartate-derived amino acids > bifunctional homoserine dehydrogenase and aspartate kinase
Identifier: 4.1.2.2.4
Parent bin: Amino acid metabolism > biosynthesis > aspartate family > aspartate-derived amino acids
